MapMan bin: RNA processing > organelle machinery > RNA modification > C-to-U RNA editing > PPR-type RNA editing factor activities > RNA editing factor (SLG1)
Species: Salvia bowleyana
Database: MapMan bin assignment (PLAZA 5.0)
Identifier: 16.11.3.3.4.31
Parent bin: RNA processing > organelle machinery > RNA modification > C-to-U RNA editing > PPR-type RNA editing factor activities

Genes assigned to this bin (1):
- SalBow3G1451
